Peroxisomal fatty acid beta-oxidation in Corynespora cassiicola Philippines

Class: Lipid metabolism. Proteins placed by automatic annotation (unreviewed entries).

Member: acyl-CoA oxidase (EC 1.3.3.6). Genes: BS50DRAFT_489809 (A0A2T2NT13), BS50DRAFT_675025 (A0A2T2NTE8)
  a 2,3-saturated acyl-CoA + O2 = a (2E)-enoyl-CoA + H2O2 [RHEA:38959]
Other members. Genes: BS50DRAFT_478994 (A0A2T2PA38)
